N-glycan degradation in Prevotella melaninogenica D18
Subsystem of AGORA2 Prevotella melaninogenica D18, a genome-scale metabolic model of Prevotella melaninogenica D18, version 2.01. It holds 4 reactions and 11 genes.
Reactions are grouped by the subsystem they have in other AGORA2 strains.

- N-acetylneuraminate + GT1b ⇌ GQ1 + Water in the cytoplasm. Acylneuraminyl hydrolase, encoded by WP_004359707.1 or HMPREF0660_RS04295.
- N-acetylneuraminate + D-galactosyl-N-acylsphingosine + proton ⇌ N-Acetylneuraminyl-Galactosylceramide + Water in the cytoplasm. Acylneuraminyl hydrolase, encoded by HMPREF0660_RS04295 or WP_004359707.1.
- ganglioside GM1 + Water ⇌ N-Acetyl-D-galactosaminyl-1,4-beta-N-acetylneuraminyl-2,3-alpha-D- galactosyl-1,4-beta-D-glucosylceramide + D-Galactose in the cytoplasm. D-Galactosyl-N-acetyl-D-galactosaminyl-(N-acetylneuraminyl)-D- galactosyl-D-glucosylceramide galactohydrolase, encoded by HMPREF0660_RS07975 or HMPREF0660_RS02890 or WP_036886509.1 or WP_004359336.1 or HMPREF0660_RS11645 or HMPREF0660_RS08935 or WP_036886581.1.
- D-Galactosyl-1,4-beta-D-glucosyl-R + UDP-D-galactose(2-) ⇌ D-Galactosyl-1,3-beta-D-galactosyl-1,4-beta-D-glucosyl-R + proton + UDP in the cytoplasm. UDP-alpha-D-galactose:D-galactosyl-(1->4)-beta-D-glucosyl-R 3-beta-galactosyltransferase, encoded by HMPREF0660_RS08890 or WP_004360808.1.